Path2Models BMID000000140573: Porphyrin and chlorophyll metabolism
Organism: Coccidioides posadasii (strain C735)
19 reactions and 17 genes.
The model assigns no subsystems; reactions are grouped by the KEGG pathway of their KEGG reaction, so a group may be only a fragment of its pathway. Arrows are two-way because the pipeline did not curate directions.

reaction | equation | compartment | EC | gene rule | PMID
MNXR628_i: succinyl-CoA:glycine C-succinyltransferase (decarboxylating) | H(+) + glycine + succinyl-CoA(5-) <-> CoA + CO(2) + 5-aminolevulinate | intracellular | 2.3.1.37 | CPC735_026260 | -
MNXR4380_i: 5-aminolevulinate hydro-lyase (adding 5-aminolevulinate and cyclizing; porphobilinogen-forming) | H(+) + 2 H2O + porphobilinogen(1-) <-> 2 5-aminolevulinate | intracellular | 4.2.1.24 | CPC735_035390 | -
MNXR2422_i: (S)-4-Amino-5-oxopentanoate 4,5-aminomutase | 5-aminolevulinate <-> (S)-4-amino-5-oxopentanoic acid zwitterion | intracellular | 5.4.3.8 | CPC735_045590 | -
MNXR1272_i: Coproporphyrinogen:oxygen oxidoreductase(decarboxylating) | 2 H(+) + dioxygen + coproporphyrinogen III(4-) <-> 2 CO(2) + 2 H2O + protoporphyrinogen(2-) | intracellular | 1.3.3.3 | CPC735_038030 | -
MNXR5288_i: Uroporphyrinogen-III carboxy-lyase | 4 H(+) + uroporphyrinogen III(8-) <-> 4 CO(2) + coproporphyrinogen III(4-) | intracellular | 4.1.1.37 | CPC735_069850 | -
MNXR5289_i: Uroporphyrinogen I carboxy-lyase | 4 H(+) + uroporphyrinogen I <-> 4 CO(2) + coproporphyrinogen I | intracellular | 4.1.1.37 | CPC735_069850 | -
MNXR1273_i: coproporphyrinogen-III:S-adenosyl-L-methionine oxidoreductase(decarboxylating) | 2 CO(2) + 2 5'-deoxyadenosine + protoporphyrinogen(2-) + 2 L-methionine zwitterion <-> 2 S-adenosyl-L-methionine + coproporphyrinogen III(4-) | intracellular | 1.3.99.22 | CPC735_038030 | -
MNXR32574_i: S-adenosyl-L-methionine:uroporphyrin-III C-methyltransferase | H(+) + 2 S-adenosyl-L-homocysteine + dihydrosirohydrochlorin <-> 2 S-adenosyl-L-methionine + uroporphyrinogen III(8-) | intracellular | 2.1.1.107 | CPC735_057530 | -
MNXR5287_i: Hydroxymethylbilane hydro-lyase(cyclizing) | H2O + uroporphyrinogen III(8-) <-> preuroporphyrinogen(8-) | intracellular | 4.2.1.75 | CPC735_047690 | -
MNXR2980_i: porphobilinogen:(4-[2-carboxyethyl]-3-[carboxymethyl]pyrrol-2-yl)methyltransferase (hydrolysing) | H2O + 4 porphobilinogen(1-) <-> 4 NH4(+) + preuroporphyrinogen(8-) | intracellular | 2.5.1.61, 4.2.1.24, 4.3.1.8 | CPC735_015970 | -
MNXR56673_i: protoporphyrinogen-IX:oxygen oxidoreductase | 3 hydrogen peroxide + Protoporphyrin <-> protoporphyrinogen(2-) + 3 dioxygen | intracellular | 1.3.3.4 | CPC735_052650 | -
MNXR61165_i: protoporphyrinogen IX:menaquinone oxidoreductase | Protoporphyrin + 3 Menaquinol <-> protoporphyrinogen(2-) + 3 Menaquinone | intracellular | 1.3.5.3 | CPC735_052650 | -
MNXR59369_i: Cytochrome c apocytochrome-c-lyase | holocytochrome c <-> heme b + Apocytochrome c | intracellular | 4.4.1.17 | CPC735_002640 or CPC735_061960 | -
MNXR55622_i: protoheme IX farnesyltransferase | H2O + heme b + Farnesyl diphosphate <-> diphosphate(3-) + ferroheme o | intracellular | 2.5.1.- | CPC735_063690 | -
MNXR2936_i: R07412 | ferroheme o <-> heme a | intracellular | - | CPC735_051020 | -
MNXR48752_i: L-glutamate:tRNA(Glu) ligase (AMP-forming) | ATP + L-glutamate + tRNA(Glu) <-> diphosphate(3-) + AMP + L-glutamyl-tRNA(Glu) | intracellular | 6.1.1.17, 6.1.1.24 | CPC735_005360 or CPC735_018610 | -
MNXR55401_i: protoheme ferro-lyase (protoporphyrin-forming) | 2 H(+) + heme b <-> Fe(2+) + Protoporphyrin | intracellular | 4.99.1.1 | CPC735_027020 | -
MNXR55914_i: S-Adenosyl-L-methionine:uroporphyrin-III C-methyltransferase | H(+) + 2 H(+) + siroheme <-> Fe(2+) + sirohydrochlorin | intracellular | 4.99.1.4 | CPC735_066120 | -
MNXR32398_i: S-Adenosyl-L-methionine:uroporphyrin-III C-methyltransferase | H(+) + NADH(2-) + sirohydrochlorin <-> NAD(+) + dihydrosirohydrochlorin | intracellular | 1.3.1.76, 2.1.1.107 | CPC735_066120 | -

Genes: CPC735_026260, CPC735_038030, CPC735_002640, CPC735_061960, CPC735_063690, CPC735_027020, CPC735_052650, CPC735_069850, CPC735_047690, CPC735_057530, CPC735_015970, CPC735_035390, CPC735_045590, CPC735_005360, CPC735_018610, CPC735_066120, CPC735_051020